Organism: Pteropus vampyrus. Proteins placed by automatic annotation (unreviewed entries).

Sub-pathway: dimethylallyl diphosphate from isopentenyl diphosphate
Step 1 of 1: isopentenyl-diphosphate Delta-isomerase (EC 5.3.3.2). Genes: LOC105306031 (A0A6P3RCJ6)
  isopentenyl diphosphate = dimethylallyl diphosphate [RHEA:23284]

Pathway: dimethylallyl diphosphate biosynthesis (isoprenoid biosynthesis) in Pteropus vampyrus.
